Glycerophospholipid metabolism in Tropicimonas isoalkanivorans DSM 19548
Subsystem of EMBL GEMs Tropicimonas isoalkanivorans DSM 19548, a genome-scale metabolic model of Tropicimonas isoalkanivorans DSM 19548. It holds 109 reactions and 17 genes.
The model file names no subsystems; reactions are grouped by the subsystem or pathway that their identifiers have in BiGG, VMH, KEGG or MetaCyc, so a group may be only a fragment of its pathway.

1. Acyl-(acyl carrier protein):phosphate acyltransferase (C12:0)
   Dodecanoyl-ACP (n-C12:0ACP) + H+ + Phosphate → Acyl carrier protein + Dodecanoly-phosphate (n-C12:0)  (cytosol)
   Genes: WP_093360379.1 or (WP_093359256.1 and WP_093360379.1)

2. Acyl-phosphate:glycerol-3-phosphate acyltransferase (C12:0)
   Dodecanoly-phosphate (n-C12:0) + Glycerol 3-phosphate → 1-dodecanoyl-sn-glycerol 3-phosphate + H+ + Phosphate  (cytosol)
   Genes: WP_093361881.1

3. 1-tetradecanoyl-sn-glycerol 3-phosphate O-acyltransferase (n-C12:0), EC 2.3.1.51
   1-dodecanoyl-sn-glycerol 3-phosphate + Dodecanoyl-ACP (n-C12:0ACP) → Acyl carrier protein + 1,2-didodecanoyl-sn-glycerol 3-phosphate  (cytosol)
   Genes: WP_093362264.1

4. CDP-diacylglycerol synthetase (n-C12:0), EC 2.7.7.41
   CTP + H+ + 1,2-didodecanoyl-sn-glycerol 3-phosphate → CDP-1,2-didodecanoylglycerol + Diphosphate  (cytosol)
   Genes: WP_093360888.1

5. Phosphatidylglycerol synthase (n-C12:0), EC 2.7.8.5
   CDP-1,2-didodecanoylglycerol + Glycerol 3-phosphate → CMP + H+ + Phosphatidylglycerophosphate (didodecanoyl, n-C12:0)  (cytosol)
   Genes: WP_093361891.1

6. Phosphatidylglycerol phosphate phosphatase (n-C14:0), EC 3.1.3.27
   H2O + Phosphatidylglycerophosphate (didodecanoyl, n-C12:0) → Phosphatidylglycerol (didodecanoyl, n-C12:0) + Phosphate  (cytosol)
   Genes: WP_093358933.1

7. Acylphosphatase (C12:0)
   Dodecanoly-phosphate (n-C12:0) + H2O → Dodecanoate (n-C12:0) + 2 H+ + Phosphate  (cytosol)
   Genes: WP_093360405.1

8. 2-acyl-glycerophospho-ethanolamine acyltransferase (n-C12:0)
   2-Acyl-sn-glycero-3-phosphoethanolamine (n-C12:0) + ATP + Dodecanoate (n-C12:0) → AMP + Phosphatidylethanolamine (didodecanoyl, n-C12:0) + Diphosphate  (cytosol)
   Genes: WP_093360695.1

9. Acyl-(acyl carrier protein):phosphate acyltransferase (C14:0)
   H+ + Myristoyl-ACP (n-C14:0ACP) + Phosphate → Acyl carrier protein + Tetradecanoyl-phosphate (n-C14:0)  (cytosol)
   Genes: WP_093360379.1 or (WP_093359256.1 and WP_093360379.1)

10. Acyl-phosphate:glycerol-3-phosphate acyltransferase (C14:0)
   Glycerol 3-phosphate + Tetradecanoyl-phosphate (n-C14:0) → 1-tetradecanoyl-sn-glycerol 3-phosphate + H+ + Phosphate  (cytosol)
   Genes: WP_093361881.1

11. 1-tetradecanoyl-sn-glycerol 3-phosphate O-acyltransferase (n-C14:0), EC 2.3.1.51
   1-tetradecanoyl-sn-glycerol 3-phosphate + Myristoyl-ACP (n-C14:0ACP) → Acyl carrier protein + 1,2-ditetradecanoyl-sn-glycerol 3-phosphate  (cytosol)
   Genes: WP_093362264.1

12. CDP-diacylglycerol synthetase (n-C14:0), EC 2.7.7.41
   CTP + H+ + 1,2-ditetradecanoyl-sn-glycerol 3-phosphate → CDP-1,2-ditetradecanoylglycerol + Diphosphate  (cytosol)
   Genes: WP_093360888.1

13. Phosphatidylglycerol synthase (n-C14:0)
   CDP-1,2-ditetradecanoylglycerol + Glycerol 3-phosphate → CMP + H+ + Phosphatidylglycerophosphate (ditetradecanoyl, n-C14:0)  (cytosol)
   Genes: WP_093361891.1

14. Phosphatidylglycerol phosphate phosphatase (n-C14:0)
   H2O + Phosphatidylglycerophosphate (ditetradecanoyl, n-C14:0) → Phosphatidylglycerol (ditetradecanoyl, n-C14:0) + Phosphate  (cytosol)
   Genes: WP_093358933.1

15. Acylphosphatase (C14:0)
   H2O + Tetradecanoyl-phosphate (n-C14:0) → 2 H+ + Phosphate + Tetradecanoate (n-C14:0)  (cytosol)
   Genes: WP_093360405.1

16. 2-acyl-glycerophospho-ethanolamine acyltransferase (n-C14:0)
   2-Acyl-sn-glycero-3-phosphoethanolamine (n-C14:0) + ATP + Tetradecanoate (n-C14:0) → AMP + Phosphatidylethanolamine (ditetradecanoyl, n-C14:0) + Diphosphate  (cytosol)
   Genes: WP_093360695.1

17. Acyl-(acyl carrier protein):phosphate acyltransferase (C14:1)
   H+ + Phosphate + Cis-tetradec-7-enoyl-[acyl-carrier protein] (n-C14:1) → Acyl carrier protein + Tetradecanoyl-phosphate (n-C14:1)  (cytosol)
   Genes: WP_093360379.1 or (WP_093359256.1 and WP_093360379.1)

18. Acyl-phosphate:glycerol-3-phosphate acyltransferase (C14:1)
   Glycerol 3-phosphate + Tetradecanoyl-phosphate (n-C14:1) → 1-tetradec-7-enoyl-sn-glycerol 3-phosphate + H+ + Phosphate  (cytosol)
   Genes: WP_093361881.1

19. 1-tetradec-7-enoyl-sn-glycerol 3-phosphate O-acyltransferase (n-C14:1), EC 2.3.1.51
   1-tetradec-7-enoyl-sn-glycerol 3-phosphate + Cis-tetradec-7-enoyl-[acyl-carrier protein] (n-C14:1) → Acyl carrier protein + 1,2-ditetradec-7-enoyl-sn-glycerol 3-phosphate  (cytosol)

20. CDP-diacylglycerol synthetase (n-C14:1), EC 2.7.7.41
   CTP + H+ + 1,2-ditetradec-7-enoyl-sn-glycerol 3-phosphate → CDP-1,2-ditetradec-7-enoylglycerol + Diphosphate  (cytosol)
   Genes: WP_093360888.1

21. Phosphatidylglycerol synthase (n-C14:1)
   CDP-1,2-ditetradec-7-enoylglycerol + Glycerol 3-phosphate → CMP + H+ + Phosphatidylglycerophosphate (ditetradec-7-enoyl, n-C14:1)  (cytosol)
   Genes: WP_093361891.1

22. Phosphatidylglycerol phosphate phosphatase (n-C14:1)
   H2O + Phosphatidylglycerophosphate (ditetradec-7-enoyl, n-C14:1) → Phosphatidylglycerol (ditetradec-7-enoyl, n-C14:1) + Phosphate  (cytosol)
   Genes: WP_093358933.1

23. Acylphosphatase (C14:1)
   H2O + Tetradecanoyl-phosphate (n-C14:1) → 2 H+ + Phosphate + Tetradecenoate (n-C14:1)  (cytosol)
   Genes: WP_093360405.1

24. 2-acyl-glycerophospho-ethanolamine acyltransferase (n-C14:1)
   2-Acyl-sn-glycero-3-phosphoethanolamine (n-C14:1) + ATP + Tetradecenoate (n-C14:1) → AMP + Phosphatidylethanolamine (ditetradec-7-enoyl, n-C14:1) + Diphosphate  (cytosol)
   Genes: WP_093360695.1

25. Acyl-(acyl carrier protein):phosphate acyltransferase (C16:0)
   H+ + Palmitoyl-ACP (n-C16:0ACP) + Phosphate → Acyl carrier protein + Hexadecanoyl-phosphate (n-C16:0)  (cytosol)
   Genes: WP_093360379.1 or (WP_093359256.1 and WP_093360379.1)

26. Acyl-phosphate:glycerol-3-phosphate acyltransferase (C16:0)
   Glycerol 3-phosphate + Hexadecanoyl-phosphate (n-C16:0) → 1-hexadecanoyl-sn-glycerol 3-phosphate + H+ + Phosphate  (cytosol)
   Genes: WP_093361881.1

27. 1-hexadecanoyl-sn-glycerol 3-phosphate O-acyltransferase (n-C16:0), EC 2.3.1.51
   1-hexadecanoyl-sn-glycerol 3-phosphate + Palmitoyl-ACP (n-C16:0ACP) → Acyl carrier protein + 1,2-dihexadecanoyl-sn-glycerol 3-phosphate  (cytosol)
   Genes: WP_093362264.1

28. CDP-diacylglycerol synthetase (n-C16:0), EC 2.7.7.41
   CTP + H+ + 1,2-dihexadecanoyl-sn-glycerol 3-phosphate → CDP-1,2-dihexadecanoylglycerol + Diphosphate  (cytosol)
   Genes: WP_093360888.1

29. Phosphatidylglycerol synthase (n-C16:0), EC 2.7.8.5
   CDP-1,2-dihexadecanoylglycerol + Glycerol 3-phosphate → CMP + H+ + Phosphatidylglycerophosphate (dihexadecanoyl, n-C16:0)  (cytosol)
   Genes: WP_093361891.1

30. Phosphatidylglycerol phosphate phosphatase (n-C16:0), EC 3.1.3.27
   H2O + Phosphatidylglycerophosphate (dihexadecanoyl, n-C16:0) → Phosphatidylglycerol (dihexadecanoyl, n-C16:0) + Phosphate  (cytosol)
   Genes: WP_093358933.1

31. Phosphatidylserine syntase (n-C16:0), EC 2.7.8.8
   CDP-1,2-dihexadecanoylglycerol + L-Serine → CMP + H+ + Phosphatidylserine (dihexadecanoyl, n-C16:0)  (cytosol)

32. Phosphatidylserine decarboxylase (n-C16:0), EC 4.1.1.65
   H+ + Phosphatidylserine (dihexadecanoyl, n-C16:0) → CO2 + Phosphatidylethanolamine (dihexadecanoyl, n-C16:0)  (cytosol)

33. Acylphosphatase (C16:0)
   H2O + Hexadecanoyl-phosphate (n-C16:0) → 2 H+ + Hexadecanoate (n-C16:0) + Phosphate  (cytosol)
   Genes: WP_093360405.1

34. 2-acyl-glycerophospho-ethanolamine acyltransferase (n-C16:0), EC 2.3.1.40
   2-Acyl-sn-glycero-3-phosphoethanolamine (n-C16:0) + ATP + Hexadecanoate (n-C16:0) → AMP + Phosphatidylethanolamine (dihexadecanoyl, n-C16:0) + Diphosphate  (cytosol)
   Genes: WP_093360695.1

35. Acyl-(acyl carrier protein):phosphate acyltransferase (C16:1)
   H+ + Cis-hexadec-9-enoyl-[acyl-carrier protein] (n-C16:1) + Phosphate → Acyl carrier protein + Hexadecanoyl-phosphate (n-C16:1)  (cytosol)
   Genes: WP_093360379.1 or (WP_093359256.1 and WP_093360379.1)

36. Acyl-phosphate:glycerol-3-phosphate acyltransferase (C16:1)
   Glycerol 3-phosphate + Hexadecanoyl-phosphate (n-C16:1) → 1-hexadec-9-enoyl-sn-glycerol 3-phosphate + H+ + Phosphate  (cytosol)
   Genes: WP_093361881.1

37. 1-hexadec-7-enoyl-sn-glycerol 3-phosphate O-acyltransferase (n-C16:1), EC 2.3.1.51
   1-hexadec-9-enoyl-sn-glycerol 3-phosphate + Cis-hexadec-9-enoyl-[acyl-carrier protein] (n-C16:1) → Acyl carrier protein + 1,2-dihexadec-9-enoyl-sn-glycerol 3-phosphate  (cytosol)
   Genes: WP_093362264.1

38. CDP-diacylglycerol synthetase (n-C16:1), EC 2.7.7.41
   CTP + H+ + 1,2-dihexadec-9-enoyl-sn-glycerol 3-phosphate → CDP-1,2-dihexadec-9-enoylglycerol + Diphosphate  (cytosol)
   Genes: WP_093360888.1

39. Phosphatidylglycerol synthase (n-C16:1), EC 2.7.8.5
   CDP-1,2-dihexadec-9-enoylglycerol + Glycerol 3-phosphate → CMP + H+ + Phosphatidylglycerophosphate (dihexadec-9-enoyl, n-C16:1)  (cytosol)
   Genes: WP_093361891.1

40. Phosphatidylglycerol phosphate phosphatase (n-C16:1), EC 3.1.3.27
   H2O + Phosphatidylglycerophosphate (dihexadec-9-enoyl, n-C16:1) → Phosphatidylglycerol (dihexadec-9-enoyl, n-C16:1) + Phosphate  (cytosol)
   Genes: WP_093358933.1

41. Acylphosphatase (C16:1)
   H2O + Hexadecanoyl-phosphate (n-C16:1) → 2 H+ + Hexadecenoate (n-C16:1) + Phosphate  (cytosol)
   Genes: WP_093360405.1

42. 2-acyl-glycerophospho-ethanolamine acyltransferase (n-C16:1)
   2-Acyl-sn-glycero-3-phosphoethanolamine (n-C16:1) + ATP + Hexadecenoate (n-C16:1) → AMP + Phosphatidylethanolamine (dihexadec-9enoyl, n-C16:1) + Diphosphate  (cytosol)
   Genes: WP_093360695.1

43. Acyl-(acyl carrier protein):phosphate acyltransferase (C18:0)
   H+ + Octadecanoyl-ACP (n-C18:0ACP) + Phosphate → Acyl carrier protein + Octadecanoyl-phosphate (n-C18:0)  (cytosol)
   Genes: WP_093360379.1 or (WP_093359256.1 and WP_093360379.1)

44. Acyl-phosphate:glycerol-3-phosphate acyltransferase (C18:0)
   Glycerol 3-phosphate + Octadecanoyl-phosphate (n-C18:0) → 1-octadecanoyl-sn-glycerol 3-phosphate + H+ + Phosphate  (cytosol)
   Genes: WP_093361881.1

45. 1-octadecanoyl-sn-glycerol 3-phosphate O-acyltransferase (n-C18:0), EC 2.3.1.51
   1-octadecanoyl-sn-glycerol 3-phosphate + Octadecanoyl-ACP (n-C18:0ACP) → Acyl carrier protein + 1,2-dioctadecanoyl-sn-glycerol 3-phosphate  (cytosol)
   Genes: WP_093362264.1

46. CDP-diacylglycerol synthetase (n-C18:0), EC 2.7.7.41
   CTP + H+ + 1,2-dioctadecanoyl-sn-glycerol 3-phosphate → CDP-1,2-dioctadecanoylglycerol + Diphosphate  (cytosol)
   Genes: WP_093360888.1

47. Phosphatidylglycerol synthase (n-C18:0), EC 2.7.8.5
   CDP-1,2-dioctadecanoylglycerol + Glycerol 3-phosphate → CMP + H+ + Phosphatidylglycerophosphate (dioctadecanoyl, n-C18:0)  (cytosol)
   Genes: WP_093361891.1

48. Phosphatidylglycerol phosphate phosphatase (n-C18:0), EC 3.1.3.27
   H2O + Phosphatidylglycerophosphate (dioctadecanoyl, n-C18:0) → Phosphatidylglycerol (dioctadecanoyl, n-C18:0) + Phosphate  (cytosol)
   Genes: WP_093358933.1

49. Phosphatidylserine syntase (n-C18:0), EC 2.7.8.8
   CDP-1,2-dioctadecanoylglycerol + L-Serine → CMP + H+ + Phosphatidylserine (dioctadecanoyl, n-C18:0)  (cytosol)

50. Phosphatidylserine decarboxylase (n-C18:0), EC 4.1.1.65
   H+ + Phosphatidylserine (dioctadecanoyl, n-C18:0) → CO2 + Phosphatidylethanolamine (dioctadecanoyl, n-C18:0)  (cytosol)

51. Acylphosphatase (C18:0)
   H2O + Octadecanoyl-phosphate (n-C18:0) → 2 H+ + Octadecanoate (n-C18:0) + Phosphate  (cytosol)
   Genes: WP_093360405.1

52. Acyl-(acyl carrier protein):phosphate acyltransferase (C18:1)
   H+ + Cis-octadec-11-enoyl-[acyl-carrier protein] (n-C18:1) + Phosphate → Acyl carrier protein + Octadecanoyl-phosphate (n-C18:1)  (cytosol)
   Genes: WP_093360379.1 or (WP_093359256.1 and WP_093360379.1)

53. Acyl-phosphate:glycerol-3-phosphate acyltransferase (C18:1)
   Glycerol 3-phosphate + Octadecanoyl-phosphate (n-C18:1) → 1-octadec-11-enoyl-sn-glycerol 3-phosphate + H+ + Phosphate  (cytosol)
   Genes: WP_093361881.1

54. 1-octadec-7-enoyl-sn-glycerol 3-phosphate O-acyltransferase (n-C18:1), EC 2.3.1.51
   1-octadec-11-enoyl-sn-glycerol 3-phosphate + Cis-octadec-11-enoyl-[acyl-carrier protein] (n-C18:1) → Acyl carrier protein + 1,2-dioctadec-11-enoyl-sn-glycerol 3-phosphate  (cytosol)
   Genes: WP_093362264.1

55. CDP-diacylglycerol synthetase (n-C18:1), EC 2.7.7.41
   CTP + H+ + 1,2-dioctadec-11-enoyl-sn-glycerol 3-phosphate → CDP-1,2-dioctadec-11-enoylglycerol + Diphosphate  (cytosol)
   Genes: WP_093360888.1

56. Phosphatidylglycerol synthase (n-C18:1), EC 2.7.8.5
   CDP-1,2-dioctadec-11-enoylglycerol + Glycerol 3-phosphate → CMP + H+ + Phosphatidylglycerophosphate (dioctadec-11-enoyl, n-C18:1)  (cytosol)
   Genes: WP_093361891.1

57. Phosphatidylglycerol phosphate phosphatase (n-C18:1), EC 3.1.3.27
   H2O + Phosphatidylglycerophosphate (dioctadec-11-enoyl, n-C18:1) → Phosphatidylglycerol (dioctadec-11-enoyl, n-C18:1) + Phosphate  (cytosol)
   Genes: WP_093358933.1

58. Acylphosphatase (C18:1)
   H2O + Octadecanoyl-phosphate (n-C18:1) → 2 H+ + Octadecenoate (n-C18:1) + Phosphate  (cytosol)
   Genes: WP_093360405.1

59. 2-acyl-glycerophospho-ethanolamine acyltransferase (n-C18:1)
   2-Acyl-sn-glycero-3-phosphoethanolamine (n-C18:1) + ATP + Octadecenoate (n-C18:1) → AMP + Phosphatidylethanolamine (dioctadec-11-enoyl, n-C18:1) + Diphosphate  (cytosol)
   Genes: WP_093360695.1

60. Aldose reductase (acetol)
   Acetol + H+ + NADH → (R)-Propane-1,2-diol + NAD+  (cytosol)

61. Glycerophosphodiester phosphodiesterase (Glycerophosphoglycerol), EC 3.1.4.46
   Glycerophosphoglycerol + H2O → Glycerol + Glycerol 3-phosphate + H+  (cytosol)
   Genes: WP_093362148.1

62. Glycerol-3-phosphate dehydrogenase (NAD), EC 1.1.1.94
   Glycerol 3-phosphate + NAD+ ⇌ Dihydroxyacetone phosphate + H+ + NADH  (cytosol)
   Genes: WP_093358542.1 or WP_093361759.1

63. Glycerol-3-phosphate dehydrogenase (NADP), EC 1.1.1.94
   Dihydroxyacetone phosphate + H+ + NADPH → Glycerol 3-phosphate + NADP+  (cytosol)
   Genes: WP_093361759.1

64. Lysophospholipase L2 (2-acylglycerophosphoethanolamine, n-C16:0), EC 3.1.1.5
   2-Acyl-sn-glycero-3-phosphoethanolamine (n-C16:0) + H2O → Sn-Glycero-3-phosphoethanolamine + H+ + Hexadecanoate (n-C16:0)  (cytosol)
   Genes: WP_093361307.1

65. Glycerophosphodiester phosphodiesterase (Glycerophosphoethanolamine), EC 3.1.4.46
   Sn-Glycero-3-phosphoethanolamine + H2O → Ethanolamine + Glycerol 3-phosphate + H+  (cytosol)
   Genes: WP_093362148.1

66. Lysophospholipase L2 (2-acylglycerophosphoethanolamine, n-C18:0), EC 3.1.1.5
   2-Acyl-sn-glycero-3-phosphoethanolamine (n-C18:0) + H2O → Sn-Glycero-3-phosphoethanolamine + H+ + Octadecanoate (n-C18:0)  (cytosol)
   Genes: WP_093361307.1

67. Phosphatidylglycerol phosphate phosphatase (periplasm, n-C14:0), EC 3.1.3.27
   H2O + Phosphatidylglycerophosphate (didodecanoyl, n-C12:0) → Phosphatidylglycerol (didodecanoyl, n-C12:0) + Phosphate  (periplasm)
   Genes: WP_093358933.1

68. Cardiolipin synthase (periplasmic, n-C12:0)
   2 Phosphatidylglycerol (didodecanoyl, n-C12:0) ⇌ Cardiolipin (tetradodecanoyl, n-C12:0) + Glycerol  (periplasm)
   Genes: WP_093358454.1 or WP_093359107.1 or WP_093361720.1

69. Cardiolipin hydrolase (periplasm, n-C12:0)
   Cardiolipin (tetradodecanoyl, n-C12:0) + H2O → H+ + 1,2-didodecanoyl-sn-glycerol 3-phosphate + Phosphatidylglycerol (didodecanoyl, n-C12:0)  (periplasm)

70. Phospholipase A2 (phosphatidate, n-C12:0) (periplasm), EC 3.1.1.4
   H2O + 1,2-didodecanoyl-sn-glycerol 3-phosphate → 1-dodecanoyl-sn-glycerol 3-phosphate + Dodecanoate (n-C12:0) + H+  (periplasm)

71. Lysophospholipase L1 (2-acylglycerophosphotidate, n-C12:0) (periplasm), EC 3.1.1.5
   1-dodecanoyl-sn-glycerol 3-phosphate + H2O → Dodecanoate (n-C12:0) + Glycerol 3-phosphate + H+  (periplasm)
   Genes: WP_093362893.1

72. Cardiolipin synthase (periplasmic, n-C14:0)
   2 Phosphatidylglycerol (ditetradecanoyl, n-C14:0) ⇌ Cardiolipin (tetratetradecanoyl, n-C14:0) + Glycerol  (periplasm)
   Genes: WP_093358454.1 or WP_093361720.1

73. Cardiolipin hydrolase (periplasm, n-C14:0)
   Cardiolipin (tetratetradecanoyl, n-C14:0) + H2O → H+ + 1,2-ditetradecanoyl-sn-glycerol 3-phosphate + Phosphatidylglycerol (ditetradecanoyl, n-C14:0)  (periplasm)

74. Phospholipase A2 (phosphatidate, n-C14:0) (periplasm), EC 3.1.1.4
   H2O + 1,2-ditetradecanoyl-sn-glycerol 3-phosphate → 1-tetradecanoyl-sn-glycerol 3-phosphate + H+ + Tetradecanoate (n-C14:0)  (periplasm)

75. Lysophospholipase L1 (2-acylglycerophosphotidate, n-C14:0) (periplasm), EC 3.1.1.5
   1-tetradecanoyl-sn-glycerol 3-phosphate + H2O → Glycerol 3-phosphate + H+ + Tetradecanoate (n-C14:0)  (periplasm)
   Genes: WP_093362893.1

76. Cardiolipin synthase (periplasmic, n-C14:1)
   2 Phosphatidylglycerol (ditetradec-7-enoyl, n-C14:1) ⇌ Cardiolipin (tetratetradec-7-enoyl, n-C14:1) + Glycerol  (periplasm)
   Genes: WP_093358454.1 or WP_093361720.1

77. Cardiolipin hydrolase (periplasm, n-C14:1)
   Cardiolipin (tetratetradec-7-enoyl, n-C14:1) + H2O → H+ + 1,2-ditetradec-7-enoyl-sn-glycerol 3-phosphate + Phosphatidylglycerol (ditetradec-7-enoyl, n-C14:1)  (periplasm)

78. Phospholipase A2 (phosphatidate, n-C14:1) (periplasm), EC 3.1.1.4
   H2O + 1,2-ditetradec-7-enoyl-sn-glycerol 3-phosphate → 1-tetradec-7-enoyl-sn-glycerol 3-phosphate + H+ + Tetradecenoate (n-C14:1)  (periplasm)

79. Lysophospholipase L1 (2-acylglycerophosphotidate, n-C14:1) (periplasm), EC 3.1.1.5
   1-tetradec-7-enoyl-sn-glycerol 3-phosphate + H2O → Glycerol 3-phosphate + H+ + Tetradecenoate (n-C14:1)  (periplasm)
   Genes: WP_093362893.1

80. Cardiolipin synthase (periplasmic, n-C16:0)
   2 Phosphatidylglycerol (dihexadecanoyl, n-C16:0) ⇌ Cardiolipin (tetrahexadecanoyl, n-C16:0) + Glycerol  (periplasm)
   Genes: WP_093358454.1 or WP_093359107.1 or WP_093361720.1

81. Cardiolipin hydrolase (periplasm, n-C16:0)
   Cardiolipin (tetrahexadecanoyl, n-C16:0) + H2O → H+ + 1,2-dihexadecanoyl-sn-glycerol 3-phosphate + Phosphatidylglycerol (dihexadecanoyl, n-C16:0)  (periplasm)

82. Phospholipase A2 (phosphatidate, n-C16:0) (periplasm), EC 3.1.1.4
   H2O + 1,2-dihexadecanoyl-sn-glycerol 3-phosphate → 1-hexadecanoyl-sn-glycerol 3-phosphate + H+ + Hexadecanoate (n-C16:0)  (periplasm)

83. Lysophospholipase L1 (2-acylglycerophosphotidate, n-C16:0) (periplasm), EC 3.1.1.5
   1-hexadecanoyl-sn-glycerol 3-phosphate + H2O → Glycerol 3-phosphate + H+ + Hexadecanoate (n-C16:0)  (periplasm)
   Genes: WP_093362893.1

84. Cardiolipin synthase (periplasmic, n-C16:1)
   2 Phosphatidylglycerol (dihexadec-9-enoyl, n-C16:1) ⇌ Cardiolipin (tetrahexadec-9-enoyl, n-C16:1) + Glycerol  (periplasm)
   Genes: WP_093358454.1 or WP_093359107.1 or WP_093361720.1

85. Cardiolipin hydrolase (periplasm, n-C16:1)
   Cardiolipin (tetrahexadec-9-enoyl, n-C16:1) + H2O → H+ + 1,2-dihexadec-9-enoyl-sn-glycerol 3-phosphate + Phosphatidylglycerol (dihexadec-9-enoyl, n-C16:1)  (periplasm)

86. Phospholipase A2 (phosphatidate, n-C16:1) (periplasm)
   H2O + 1,2-dihexadec-9-enoyl-sn-glycerol 3-phosphate → 1-hexadec-9-enoyl-sn-glycerol 3-phosphate + H+ + Hexadecenoate (n-C16:1)  (periplasm)

87. Lysophospholipase L1 (2-acylglycerophosphotidate, n-C16:1) (periplasm)
   1-hexadec-9-enoyl-sn-glycerol 3-phosphate + H2O → Glycerol 3-phosphate + H+ + Hexadecenoate (n-C16:1)  (periplasm)
   Genes: WP_093362893.1

88. Cardiolipin synthase (periplasmic, n-C18:0)
   2 Phosphatidylglycerol (dioctadecanoyl, n-C18:0) ⇌ Cardiolipin (tetraoctadecanoyl, n-C18:0) + Glycerol  (periplasm)
   Genes: WP_093358454.1 or WP_093359107.1 or WP_093361720.1

89. Cardiolipin hydrolase (periplasm, n-C18:0)
   Cardiolipin (tetraoctadecanoyl, n-C18:0) + H2O → H+ + 1,2-dioctadecanoyl-sn-glycerol 3-phosphate + Phosphatidylglycerol (dioctadecanoyl, n-C18:0)  (periplasm)

90. Phospholipase A2 (phosphatidate, n-C18:0) (periplasm), EC 3.1.1.4
   H2O + 1,2-dioctadecanoyl-sn-glycerol 3-phosphate → 1-octadecanoyl-sn-glycerol 3-phosphate + H+ + Octadecanoate (n-C18:0)  (periplasm)

91. Lysophospholipase L1 (2-acylglycerophosphotidate, n-C18:0) (periplasm), EC 3.1.1.5
   1-octadecanoyl-sn-glycerol 3-phosphate + H2O → Glycerol 3-phosphate + H+ + Octadecanoate (n-C18:0)  (periplasm)
   Genes: WP_093362893.1

92. Cardiolipin synthase (periplasmic, n-C18:1)
   2 Phosphatidylglycerol (dioctadec-11-enoyl, n-C18:1) ⇌ Cardiolipin (tetraoctadec-11-enoyl, n-C18:1) + Glycerol  (periplasm)
   Genes: WP_093358454.1 or WP_093359107.1 or WP_093361720.1

93. Cardiolipin hydrolase (periplasm, n-C18:1)
   Cardiolipin (tetraoctadec-11-enoyl, n-C18:1) + H2O → H+ + 1,2-dioctadec-11-enoyl-sn-glycerol 3-phosphate + Phosphatidylglycerol (dioctadec-11-enoyl, n-C18:1)  (periplasm)

94. Phospholipase A2 (phosphatidate, n-C18:1) (periplasm)
   H2O + 1,2-dioctadec-11-enoyl-sn-glycerol 3-phosphate → 1-octadec-11-enoyl-sn-glycerol 3-phosphate + H+ + Octadecenoate (n-C18:1)  (periplasm)

95. Lysophospholipase L1 (2-acylglycerophosphotidate, n-C18:1) (periplasm)
   1-octadec-11-enoyl-sn-glycerol 3-phosphate + H2O → Glycerol 3-phosphate + H+ + Octadecenoate (n-C18:1)  (periplasm)
   Genes: WP_093362893.1

96. Phosphatidylglycerol phosphate phosphatase (periplasm, n-C14:0)
   H2O + Phosphatidylglycerophosphate (ditetradecanoyl, n-C14:0) → Phosphatidylglycerol (ditetradecanoyl, n-C14:0) + Phosphate  (periplasm)
   Genes: WP_093358933.1

97. Phosphatidylglycerol phosphate phosphatase (periplasm, n-C14:1)
   H2O + Phosphatidylglycerophosphate (ditetradec-7-enoyl, n-C14:1) → Phosphatidylglycerol (ditetradec-7-enoyl, n-C14:1) + Phosphate  (periplasm)
   Genes: WP_093358933.1

98. Phosphatidylglycerol phosphate phosphatase (periplasm, n-C16:0), EC 3.1.3.27
   H2O + Phosphatidylglycerophosphate (dihexadecanoyl, n-C16:0) → Phosphatidylglycerol (dihexadecanoyl, n-C16:0) + Phosphate  (periplasm)
   Genes: WP_093358933.1

99. Phosphatidylglycerol phosphate phosphatase (periplasm, n-C16:1), EC 3.1.3.27
   H2O + Phosphatidylglycerophosphate (dihexadec-9-enoyl, n-C16:1) → Phosphatidylglycerol (dihexadec-9-enoyl, n-C16:1) + Phosphate  (periplasm)
   Genes: WP_093358933.1

100. Phosphatidylglycerol phosphate phosphatase (periplasm, n-C18:0), EC 3.1.3.27
   H2O + Phosphatidylglycerophosphate (dioctadecanoyl, n-C18:0) → Phosphatidylglycerol (dioctadecanoyl, n-C18:0) + Phosphate  (periplasm)
   Genes: WP_093358933.1

101. Phosphatidylglycerol phosphate phosphatase (periplasm, n-C18:1), EC 3.1.3.27
   H2O + Phosphatidylglycerophosphate (dioctadec-11-enoyl, n-C18:1) → Phosphatidylglycerol (dioctadec-11-enoyl, n-C18:1) + Phosphate  (periplasm)
   Genes: WP_093358933.1

102. Phospholipase A1 (phosphatidylethanolamine, n-C12:0) (periplasm)
   H2O + Phosphatidylethanolamine (didodecanoyl, n-C12:0) → 2-Acyl-sn-glycero-3-phosphoethanolamine (n-C12:0) + Dodecanoate (n-C12:0) + H+  (periplasm)

103. Phospholipase A1 (phosphatidylethanolamine, n-C14:0) (periplasm)
   H2O + Phosphatidylethanolamine (ditetradecanoyl, n-C14:0) → 2-Acyl-sn-glycero-3-phosphoethanolamine (n-C14:0) + H+ + Tetradecanoate (n-C14:0)  (periplasm)

104. Phospholipase A1 (phosphatidylethanolamine, n-C14:1) (periplasm)
   H2O + Phosphatidylethanolamine (ditetradec-7-enoyl, n-C14:1) → 2-Acyl-sn-glycero-3-phosphoethanolamine (n-C14:1) + H+ + Tetradecenoate (n-C14:1)  (periplasm)

105. Phospholipase A1 (phosphatidylethanolamine, n-C16:0) (periplasm), EC 3.1.1.32
   H2O + Phosphatidylethanolamine (dihexadecanoyl, n-C16:0) → 2-Acyl-sn-glycero-3-phosphoethanolamine (n-C16:0) + H+ + Hexadecanoate (n-C16:0)  (periplasm)

106. Phospholipase A1 (phosphatidylethanolamine, n-C16:1) (periplasm)
   H2O + Phosphatidylethanolamine (dihexadec-9enoyl, n-C16:1) → 2-Acyl-sn-glycero-3-phosphoethanolamine (n-C16:1) + H+ + Hexadecenoate (n-C16:1)  (periplasm)

107. Phospholipase A1 (phosphatidylethanolamine, n-C18:0) (periplasm), EC 3.1.1.32
   H2O + Phosphatidylethanolamine (dioctadecanoyl, n-C18:0) → 2-Acyl-sn-glycero-3-phosphoethanolamine (n-C18:0) + H+ + Octadecanoate (n-C18:0)  (periplasm)

108. Phospholipase A1 (phosphatidylethanolamine, n-C18:1) (periplasm)
   H2O + Phosphatidylethanolamine (dioctadec-11-enoyl, n-C18:1) → 2-Acyl-sn-glycero-3-phosphoethanolamine (n-C18:1) + H+ + Octadecenoate (n-C18:1)  (periplasm)

109. Sulfite reductase
   5 H+ + 3 NADH + Sulfite → 3 H2O + Hydrogen sulfide + 3 NAD+  (cytosol)

Genes: WP_093360695.1, WP_093360379.1, WP_093359256.1, WP_093362264.1, WP_093361881.1, WP_093360405.1, WP_093358454.1, WP_093359107.1, WP_093361720.1, WP_093360888.1, WP_093358542.1, WP_093361759.1, WP_093362148.1, WP_093362893.1, WP_093361307.1, WP_093358933.1, WP_093361891.1